MapMan bin: Protein homeostasis > protein quality control > Hsp90 chaperone system > chaperone (Hsp90)
Species: Solanum tuberosum
Database: MapMan bin assignment (PLAZA 5.0)
Identifier: 19.1.6.1
Parent bin: Protein homeostasis > protein quality control > Hsp90 chaperone system

Genes assigned to this bin (10):
- LOC102578539 (heat shock protein 90-5, chloroplastic)
- LOC102591977 (heat shock protein 90-6, mitochondrial)
- LOC102600008 (heat shock cognate protein 80-like)
- LOC102601892 (endoplasmin homolog)
- LOC102603244 (heat shock protein 83)
- LOC102604977 (heat shock cognate protein 80)
- PGSC0003DMG400005573
- PGSC0003DMG400022159
- PGSC0003DMG401028907
- PGSC0003DMG402028907
